Heme A biosynthesis in Lutimaribacter pacificus

Class: Porphyrin-containing compound metabolism. Proteins placed by automatic annotation (unreviewed entries).

Sub-pathway: heme A from heme O
Step 1 of 1: heme a synthase (EC 1.17.99.9). Genes: ctaA (SAMN05444142_10551, A0A1H0ESJ3)
  Fe(II)-heme o + 2 A + H2O = Fe(II)-heme a + 2 AH2 [RHEA:63388]
